DTTP biosynthesis in Bifidobacterium actinocoloniiforme DSM 22766

Class: Pyrimidine metabolism. Proteins placed by automatic annotation (unreviewed entries).

Member: thymidylate synthase (EC 2.1.1.45). Genes: thyA (BACT_1157, A0A086Z1Q3)
  dUMP + (6R)-5,10-methylene-5,6,7,8-tetrahydrofolate = 7,8-dihydrofolate + dTMP [RHEA:12104]
